A KEGG organism pathway
Organism: Bacillus shivajii (Prokaryotes > Bacteria > Bacilli > Bacillus)
Projected from a reference pathway through KEGG orthologs, so not all of it need apply to this organism.
Only part of this genome's gene assignments is listed here.

Reactions:
  D-Fructose 6-phosphate <=> D-Mannose 6-phosphate. D-Mannose 6-phosphate <=> D-Fructose 6-phosphate (R00772, EC 5.3.1.8). Catalysed by mannose-6-phosphate isomerase: manA (LGQ02_17950).
  D-Fructose => D-Fructose 6-phosphate. ATP + D-Fructose <=> ADP + D-Fructose 6-phosphate (R00760, EC 2.7.1.4). Catalysed by fructokinase: LGQ02_03705, LGQ02_20350.
  D-Fructose 6-phosphate => D-Fructose 1,6-bisphosphate. ATP + D-Fructose 6-phosphate <=> ADP + D-Fructose 1,6-bisphosphate (R00756, EC 2.7.1.11). Catalysed by 6-phosphofructokinase 1: pfkA (LGQ02_15615).
  D-Fructose 1,6-bisphosphate => D-Fructose 6-phosphate. D-Fructose 1,6-bisphosphate + H2O <=> D-Fructose 6-phosphate + Orthophosphate (R00762, EC 3.1.3.11). Catalysed by fructose-1,6-bisphosphatase II: glpX (LGQ02_17275), glpX (LGQ02_20070).
  D-Fructose 1,6-bisphosphate <=> D-Glyceraldehyde 3-phosphate. D-Fructose 1,6-bisphosphate <=> Glycerone phosphate + D-Glyceraldehyde 3-phosphate (R01068, EC 4.1.2.13). Catalysed by fructose-bisphosphate aldolase, class II: fba (LGQ02_20085).
  D-Glyceraldehyde 3-phosphate <=> Glycerone phosphate (R01015, EC 5.3.1.1). Catalysed by triosephosphate isomerase (TIM): tpiA (LGQ02_17705), tpiA (LGQ02_18570).
  D-Fructose 1-phosphate <=> Glycerone phosphate + D-Glyceraldehyde (R02568, EC 4.1.2.13). Catalysed by fructose-bisphosphate aldolase, class II: fba.
  Fructan => D-Fructose. Fructan(n+1) + H2O <=> D-Fructose + Fructan(n) (R00879, EC 3.2.1.80). Catalysed by fructan beta-fructosidase: LGQ02_03710.
  D-Sorbitol => Sorbitol 6-phosphate. Protein N(pi)-phospho-L-histidine + D-Sorbitol <=> Protein histidine + Sorbitol 6-phosphate (R05820, EC 2.7.1.198). Catalysed by glucitol/sorbitol PTS system EIIA component: LGQ02_09690; glucitol/sorbitol PTS system EIIB component: LGQ02_09685; glucitol/sorbitol PTS system EIIC component: LGQ02_09680.
  Sorbitol 6-phosphate <=> D-Fructose 6-phosphate. Sorbitol 6-phosphate + NAD+ <=> D-Fructose 6-phosphate + NADH + H+ (R07133, EC 1.1.1.140). Catalysed by sorbitol-6-phosphate 2-dehydrogenase: LGQ02_09665.
  D-Allose 6-phosphate <=> D-Allulose 6-phosphate (R09030, EC 5.3.1.6). Catalysed by ribose 5-phosphate isomerase B: LGQ02_18565, rpiB (LGQ02_19995).

Name of this pathway: Fructose and mannose metabolism - Bacillus shivajii
KEGG pathway bshi00051
Class: Metabolism > Carbohydrate metabolism
